Protoporphyrin-IX biosynthesis in Sinosuthora webbiana

Class: Porphyrin-containing compound metabolism. Proteins placed by automatic annotation (unreviewed entries).

Sub-pathway: 5-aminolevulinate from glycine
Step 1 of 1: 5-aminolevulinate synthase (EC 2.3.1.37). Genes: Alas1 (SINWEB_R07236, A0A7K4UUA6)
  succinyl-CoA + glycine + H(+) = 5-aminolevulinate + CO2 + CoA [RHEA:12921]

Sub-pathway: coproporphyrinogen-III from 5-aminolevulinate
Step 1 of 4: porphobilinogen synthase (EC 4.2.1.24). Genes: Alad (SINWEB_R03694, A0A7K4TXC7)
  2 5-aminolevulinate = porphobilinogen + 2 H2O + H(+) [RHEA:24064]
Step 2 of 4: hydroxymethylbilane synthase (EC 2.5.1.61). Genes: Hmbs (SINWEB_R12361, A0A7K4TYM9)
  4 porphobilinogen + H2O = hydroxymethylbilane + 4 NH4(+) [RHEA:13185]
Step 3 of 4: uroporphyrinogen-III synthase (EC 4.2.1.75). Genes: Uros (SINWEB_R06994, A0A7K4U112)
  hydroxymethylbilane = uroporphyrinogen III + H2O [RHEA:18965]
Step 4 of 4: uroporphyrinogen decarboxylase (EC 4.1.1.37). Genes: Urod (SINWEB_R12436, A0A7K4U2A2)
  uroporphyrinogen III + 4 H(+) = coproporphyrinogen III + 4 CO2 [RHEA:19865]
  uroporphyrinogen I + 4 H(+) = coproporphyrinogen I + 4 CO2 [RHEA:31239]

Sub-pathway: protoporphyrinogen-IX from coproporphyrinogen-III (O2 route)
Step 1 of 1: coproporphyrinogen oxidase (EC 1.3.3.3). Genes: Cpox (SINWEB_R05786, A0A7K4TXQ7)
  coproporphyrinogen III + O2 + 2 H(+) = protoporphyrinogen IX + 2 CO2 + 2 H2O [RHEA:18257]
